GDP-L-fucose biosynthesis via de novo pathway in Streptomyces roseus

Class: Nucleotide-sugar biosynthesis. Proteins placed by automatic annotation (unreviewed entries).

Sub-pathway: GDP-L-fucose from GDP-alpha-D-mannose
Step 2 of 2: GDP-L-fucose synthase (EC 1.1.1.271). Genes: fcl (ACS04_02025, A0A0J6XXP1)
  GDP-beta-L-fucose + NADP(+) = GDP-4-dehydro-alpha-D-rhamnose + NADPH + H(+) [RHEA:18885]
